MapMan bin: cell > division;protein > degradation > ubiquitin
Species: Chlamydomonas reinhardtii
Database: MapMan bin assignment (MapMan 3, JGI v5.5)
Parent bin: cell > division;protein > degradation
Child terms with annotated genes: cell > division;protein > degradation > ubiquitin > proteasom (3); cell > division;protein > degradation > ubiquitin > E3 (3); cell > division;protein > degradation > ubiquitin > proteasom;RNA (1)

cell > division;protein > degradation > ubiquitin > proteasom (3):
CHLRE_02g117250v5, CHLRE_02g119700v5, CHLRE_06g269950v5

cell > division;protein > degradation > ubiquitin > E3 (3):
- CHLRE_13g562950v5 (uncharacterized protein)
- CHLRE_13g571850v5 (uncharacterized protein)
- CHLRE_12g556650v5 (uncharacterized protein)

cell > division;protein > degradation > ubiquitin > proteasom;RNA (1):
- CHLRE_01g038151v5 (uncharacterized protein)
